Pathway: Virion - Hepatitis viruses - Halyomorpha halys (brown marmorated stink bug)
KEGG pathway hhal03272
Organism: Halyomorpha halys (brown marmorated stink bug) (Eukaryotes > Animals > Insects > other Insecta)
The steps and any description are KEGG's general ones. This genome's genes are matched to them by orthology.
Class: Genetic Information Processing > Information processing in viruses

## Genes
ome (106687696): dipeptidyl-peptidase 4 [K01278; EC 3.4.14.5]
Egfr (106685904): epidermal growth factor receptor [K04361; EC 2.7.10.1]
106691755: CD81 antigen [K06508]
106683689: lysosome-associated membrane glycoprotein 2-like [K06528]
TSG101 (106690531): ESCRT-I complex subunit TSG101 [K12183]
shrb (106685013): charged multivesicular body protein 4A/B [K12194]
Vps4 (106679393): vacuolar protein sorting-associated protein 4A [K12196]
106692817: suppressor protein of bem1/bed5 double mutants-like [K12196]
Chmp1 (106678950): charged multivesicular body protein 1 [K12197]
ALiX (106688783): programmed cell death 6-interacting protein [K12200]
emp (106686376): scavenger receptor class B, member 1 [K13885]
106692013: scavenger receptor class B, member 1 [K13885]
106685035: charged multivesicular body protein 7 [K15053]
Ist1 (106688671): vacuolar protein sorting-associated protein IST1 [K19476]
